Pathway: Purine metabolism - Aurantimicrobium minutum
KEGG pathway amin00230
Organism: Aurantimicrobium minutum (Prokaryotes > Bacteria > Actinomycetota > Aurantimicrobium)
Derived from the reference map by orthology, which does not show that the pathway is active here.
Only part of this genome's gene assignments is listed here.
Class: Metabolism > Nucleotide metabolism

De novo purine biosynthesis, PRPP + glutamine => IMP (module M00048, complete in this genome)
(1) 5-Phospho-alpha-D-ribose 1-diphosphate + L-Glutamine => 5-Phosphoribosylamine. 5-Phosphoribosylamine + Diphosphate + L-Glutamate <=> L-Glutamine + 5-Phospho-alpha-D-ribose 1-diphosphate + H2O (R01072, EC 2.4.2.14). Catalysed by amidophosphoribosyltransferase: AUMI_114890.
(2) 5-Phosphoribosylamine => 5'-Phosphoribosylglycinamide. ATP + 5-Phosphoribosylamine + Glycine <=> ADP + Orthophosphate + 5'-Phosphoribosylglycinamide (R04144, EC 6.3.4.13). Catalysed by phosphoribosylamine---glycine ligase: AUMI_115170.
(3) 5'-Phosphoribosylglycinamide => 5'-Phosphoribosyl-N-formylglycinamide. 10-Formyltetrahydrofolate + 5'-Phosphoribosylglycinamide <=> Tetrahydrofolate + 5'-Phosphoribosyl-N-formylglycinamide (R04325, EC 2.1.2.2). Catalysed by phosphoribosylglycinamide formyltransferase 1: AUMI_115590.
(4) 5'-Phosphoribosyl-N-formylglycinamide => 2-(Formamido)-N1-(5'-phosphoribosyl)acetamidine. ATP + 5'-Phosphoribosyl-N-formylglycinamide + L-Glutamine + H2O <=> ADP + Orthophosphate + 2-(Formamido)-N1-(5'-phosphoribosyl)acetamidine + L-Glutamate (R04463, EC 6.3.5.3). Catalysed by phosphoribosylformylglycinamidine synthase subunit PurS: AUMI_115090; phosphoribosylformylglycinamidine synthase subunit PurQ / glutaminase: AUMI_115080; phosphoribosylformylglycinamidine synthase subunit PurL: AUMI_115060.
(5) 2-(Formamido)-N1-(5'-phosphoribosyl)acetamidine => Aminoimidazole ribotide. ATP + 2-(Formamido)-N1-(5'-phosphoribosyl)acetamidine <=> ADP + Orthophosphate + Aminoimidazole ribotide (R04208, EC 6.3.3.1). Catalysed by phosphoribosylformylglycinamidine cyclo-ligase: AUMI_114900.
(6) Aminoimidazole ribotide => 5-Carboxyamino-1-(5-phospho-D-ribosyl)imidazole. ATP + Aminoimidazole ribotide + HCO3- <=> ADP + Orthophosphate + 5-Carboxyamino-1-(5-phospho-D-ribosyl)imidazole (R07404, EC 6.3.4.18). Catalysed by 5-(carboxyamino)imidazole ribonucleotide synthase: AUMI_11190.
(7) 5-Carboxyamino-1-(5-phospho-D-ribosyl)imidazole <=> 1-(5-Phospho-D-ribosyl)-5-amino-4-imidazolecarboxylate (R07405, EC 5.4.99.18). Catalysed by 5-(carboxyamino)imidazole ribonucleotide mutase: AUMI_11200.
(8) 1-(5-Phospho-D-ribosyl)-5-amino-4-imidazolecarboxylate <=> 1-(5'-Phosphoribosyl)-5-amino-4-(N-succinocarboxamide)-imidazole. Reaction R04591.
(9) 1-(5'-Phosphoribosyl)-5-amino-4-(N-succinocarboxamide)-imidazole <=> 1-(5'-Phosphoribosyl)-5-amino-4-imidazolecarboxamide. 1-(5'-Phosphoribosyl)-5-amino-4-(N-succinocarboxamide)-imidazole <=> Fumarate + 1-(5'-Phosphoribosyl)-5-amino-4-imidazolecarboxamide (R04559, EC 4.3.2.2). Catalysed by adenylosuccinate lyase: AUMI_113280.
(10) 1-(5'-Phosphoribosyl)-5-amino-4-imidazolecarboxamide => 1-(5'-Phosphoribosyl)-5-formamido-4-imidazolecarboxamide. 10-Formyltetrahydrofolate + 1-(5'-Phosphoribosyl)-5-amino-4-imidazolecarboxamide <=> Tetrahydrofolate + 1-(5'-Phosphoribosyl)-5-formamido-4-imidazolecarboxamide (R04560, EC 2.1.2.3). Catalysed by phosphoribosylaminoimidazolecarboxamide formyltransferase / IMP cyclohydrolase: AUMI_115600.
(11) 1-(5'-Phosphoribosyl)-5-formamido-4-imidazolecarboxamide <=> IMP. IMP + H2O <=> 1-(5'-Phosphoribosyl)-5-formamido-4-imidazolecarboxamide (R01127, EC 3.5.4.10). Catalysed by phosphoribosylaminoimidazolecarboxamide formyltransferase / IMP cyclohydrolase: AUMI_115600.

Guanine ribonucleotide biosynthesis, IMP => GDP,GTP (module M00050, complete in this genome)
(1) IMP => Xanthosine 5'-phosphate. IMP + NAD+ + H2O <=> Xanthosine 5'-phosphate + NADH + H+ (R01130, EC 1.1.1.205). Catalysed by IMP dehydrogenase: AUMI_111660, AUMI_111670.
(2) Xanthosine 5'-phosphate => GMP. ATP + Xanthosine 5'-phosphate + Ammonia <=> AMP + Diphosphate + GMP (R01230, EC 6.3.5.2). Catalysed by GMP synthase (glutamine-hydrolysing): AUMI_111710, AUMI_115720. Alternatively: ATP + Xanthosine 5'-phosphate + L-Glutamine + H2O <=> AMP + Diphosphate + GMP + L-Glutamate (R01231, EC 6.3.5.2). Catalysed by GMP synthase (glutamine-hydrolysing): AUMI_111710, AUMI_115720.
(3) GMP <=> GDP. ATP + GMP <=> ADP + GDP (R00332, EC 2.7.4.8). Catalysed by guanylate kinase: AUMI_15360.
(4) GDP <=> GTP. ATP + GDP <=> ADP + GTP (R00330, EC 2.7.4.6). Catalysed by nucleoside-diphosphate kinase: AUMI_16510.

Adenine ribonucleotide biosynthesis, IMP => ADP,ATP (module M00049, complete in this genome)
(1) IMP => N6-(1,2-Dicarboxyethyl)-AMP. GTP + IMP + L-Aspartate <=> GDP + Orthophosphate + N6-(1,2-Dicarboxyethyl)-AMP (R01135, EC 6.3.4.4). Catalysed by adenylosuccinate synthase: AUMI_115010.
(2) N6-(1,2-Dicarboxyethyl)-AMP => AMP. N6-(1,2-Dicarboxyethyl)-AMP <=> Fumarate + AMP (R01083, EC 4.3.2.2). Catalysed by adenylosuccinate lyase: AUMI_113280.
(3) AMP <=> ADP. ATP + AMP <=> 2 ADP (R00127, EC 2.7.4.3). Catalysed by adenylate kinase: AUMI_111970.
(4) ADP <=> ATP. ATP + NDP <=> ADP + Nucleoside triphosphate (R00331, EC 2.7.4.6). Catalysed by nucleoside-diphosphate kinase: AUMI_16510.

Deoxyribonucleotide biosynthesis, ADP/GDP/CDP/UDP => dATP/dGTP/dCTP/dUTP (module M00053, complete in this genome)
(1) ADP => dADP. dADP + Thioredoxin disulfide + H2O <=> Thioredoxin + ADP (R02017, EC 1.17.4.1). Catalysed by ribonucleoside-diphosphate reductase alpha chain: AUMI_110160; ribonucleoside-diphosphate reductase beta chain: AUMI_110150.
(2) dADP <=> dATP. ATP + dADP <=> ADP + dATP (R01137, EC 2.7.4.6). Catalysed by nucleoside-diphosphate kinase: AUMI_16510.
(3) New starting compound: GDP => dGDP. dGDP + Thioredoxin disulfide + H2O <=> GDP + Thioredoxin (R02019, EC 1.17.4.1). Catalysed by ribonucleoside-diphosphate reductase alpha chain: AUMI_110160; ribonucleoside-diphosphate reductase beta chain: AUMI_110150.
(4) dGDP <=> dGTP. ATP + dGDP <=> ADP + dGTP (R01857, EC 2.7.4.6). Catalysed by nucleoside-diphosphate kinase: AUMI_16510.
(5) New starting compound: CDP => dCDP. dCDP + Thioredoxin disulfide + H2O <=> Thioredoxin + CDP (R02024, EC 1.17.4.1). Catalysed by ribonucleoside-diphosphate reductase alpha chain: AUMI_110160; ribonucleoside-diphosphate reductase beta chain: AUMI_110150.
(6) dCDP => dCTP. ATP + dCDP <=> ADP + dCTP (R02326, EC 2.7.4.6). Catalysed by nucleoside-diphosphate kinase: AUMI_16510.
(7) New starting compound: UDP => dUDP. dUDP + Thioredoxin disulfide + H2O <=> Thioredoxin + UDP (R02018, EC 1.17.4.1). Catalysed by ribonucleoside-diphosphate reductase alpha chain: AUMI_110160; ribonucleoside-diphosphate reductase beta chain: AUMI_110150.
(8) dUDP => dUTP. ATP + dUDP <=> ADP + dUTP (R02331, EC 2.7.4.6). Catalysed by nucleoside-diphosphate kinase: AUMI_16510.

Further reactions
Adenosine => Inosine. Adenosine + H2O <=> Inosine + Ammonia (R01560, EC 3.5.4.4). Catalysed by adenosine deaminase: AUMI_11070.
Inosine <=> Hypoxanthine. Inosine + Orthophosphate <=> Hypoxanthine + alpha-D-Ribose 1-phosphate (R01863, EC 2.4.2.1). Catalysed by purine-nucleoside phosphorylase: AUMI_11080.
Guanosine <=> Guanine. Guanosine + Orthophosphate <=> Guanine + alpha-D-Ribose 1-phosphate (R02147, EC 2.4.2.1). Catalysed by purine-nucleoside phosphorylase: AUMI_11080.
D-Ribose 5-phosphate => 5-Phospho-alpha-D-ribose 1-diphosphate. ATP + D-Ribose 5-phosphate <=> AMP + 5-Phospho-alpha-D-ribose 1-diphosphate (R01049, EC 2.7.6.1). Catalysed by ribose-phosphate pyrophosphokinase: AUMI_19960.
1-(5'-Phosphoribosyl)-5-amino-4-imidazolecarboxamide <=> 5-Amino-4-imidazolecarboxyamide. 1-(5'-Phosphoribosyl)-5-amino-4-imidazolecarboxamide + Diphosphate <=> 5-Amino-4-imidazolecarboxyamide + 5-Phospho-alpha-D-ribose 1-diphosphate (R04378, EC 2.4.2.7). Catalysed by adenine phosphoribosyltransferase: AUMI_18270.
Hypoxanthine => IMP. IMP + Diphosphate <=> Hypoxanthine + 5-Phospho-alpha-D-ribose 1-diphosphate (R01132, EC 2.4.2.8). Catalysed by hypoxanthine phosphoribosyltransferase: AUMI_112700.
Adenine <=> Deoxyadenosine. Deoxyadenosine + Orthophosphate <=> Adenine + 2-Deoxy-D-ribose 1-phosphate (R02557, EC 2.4.2.1). Catalysed by purine-nucleoside phosphorylase: AUMI_11080.
dAMP <=> dADP. ATP + dAMP <=> ADP + dADP (R01547, EC 2.7.4.3). Catalysed by adenylate kinase: AUMI_111970.
Deoxyadenosine => Deoxyinosine. Deoxyadenosine + H2O <=> Deoxyinosine + Ammonia (R02556, EC 3.5.4.4). Catalysed by adenosine deaminase: AUMI_11070.
Deoxyinosine <=> Hypoxanthine. Deoxyinosine + Orthophosphate <=> Hypoxanthine + 2-Deoxy-D-ribose 1-phosphate (R02748, EC 2.4.2.1). Catalysed by purine-nucleoside phosphorylase: AUMI_11080.
AMP <=> Adenine. AMP + Diphosphate <=> Adenine + 5-Phospho-alpha-D-ribose 1-diphosphate (R00190, EC 2.4.2.7). Catalysed by adenine phosphoribosyltransferase: AUMI_18270.
Adenosine <=> Adenine. Adenosine + Orthophosphate <=> Adenine + alpha-D-Ribose 1-phosphate (R01561, EC 2.4.2.1). Catalysed by purine-nucleoside phosphorylase: AUMI_11080.
Xanthine => Xanthosine 5'-phosphate. Xanthosine 5'-phosphate + Diphosphate <=> Xanthine + 5-Phospho-alpha-D-ribose 1-diphosphate (R02142, EC 2.4.2.8). Catalysed by hypoxanthine phosphoribosyltransferase: AUMI_112700.
Xanthosine <=> Xanthine. Xanthosine + Orthophosphate <=> Xanthine + alpha-D-Ribose 1-phosphate (R02297, EC 2.4.2.1). Catalysed by purine-nucleoside phosphorylase: AUMI_11080.
ADP => P1,P4-Bis(5'-adenosyl)tetraphosphate. ADP + ATP <=> Orthophosphate + P1,P4-Bis(5'-adenosyl)tetraphosphate (R00126, EC 2.7.7.53). Catalysed by ATP adenylyltransferase: AUMI_15020.
Guanine => GMP. GMP + Diphosphate <=> Guanine + 5-Phospho-alpha-D-ribose 1-diphosphate (R01229, EC 2.4.2.8). Catalysed by hypoxanthine phosphoribosyltransferase: AUMI_112700.
dGTP => dGMP. dGTP + H2O <=> dGMP + Diphosphate (R01855, EC 3.6.1.-). Catalysed by XTP/dITP diphosphohydrolase: AUMI_18510.
dGMP <=> dGDP. ATP + dGMP <=> ADP + dGDP (R02090, EC 2.7.4.8). Catalysed by guanylate kinase: AUMI_15360.
N6-Succino-2-amino-2'-deoxyadenylate => dZMP. N6-Succino-2-amino-2'-deoxyadenylate <=> dZMP + Fumarate (R12851, EC 4.3.2.2). Catalysed by adenylosuccinate lyase: AUMI_113280.
dZMP => dZDP. dZMP + ATP <=> dZDP + ADP (R12852, EC 2.7.4.8). Catalysed by guanylate kinase: AUMI_15360.
dZDP => dZTP. dZDP + ATP <=> dZTP + ADP (R12853, EC 2.7.4.6). Catalysed by nucleoside-diphosphate kinase: AUMI_16510.
Deoxyguanosine <=> Guanine. Deoxyguanosine + Orthophosphate <=> Guanine + 2-Deoxy-D-ribose 1-phosphate (R01969, EC 2.4.2.1). Catalysed by purine-nucleoside phosphorylase: AUMI_11080.
dGTP => Deoxyguanosine. dGTP + H2O <=> Deoxyguanosine + Triphosphate (R01856, EC 3.1.5.1). Catalysed by dGTPase: AUMI_14340.
GTP => Guanosine 3'-diphosphate 5'-triphosphate. ATP + GTP <=> AMP + Guanosine 3'-diphosphate 5'-triphosphate (R00429, EC 2.7.6.5). Catalysed by GTP diphosphokinase / guanosine-3',5'-bis(diphosphate) 3'-diphosphatase: AUMI_15120.
Guanosine 3',5'-bis(diphosphate) <=> GDP. Guanosine 3',5'-bis(diphosphate) + H2O <=> GDP + Diphosphate (R00336, EC 3.1.7.2). Catalysed by GTP diphosphokinase / guanosine-3',5'-bis(diphosphate) 3'-diphosphatase: AUMI_15120.
IDP <=> ITP. ATP + IDP <=> ADP + ITP (R00722, EC 2.7.4.6). Catalysed by nucleoside-diphosphate kinase: AUMI_16510.
ITP => IMP. ITP + H2O <=> IMP + Diphosphate (R00720, EC 3.6.1.66). Catalysed by XTP/dITP diphosphohydrolase: AUMI_18510.
alpha-D-Ribose 1-phosphate <=> D-Ribose 5-phosphate (R01057, EC 5.4.2.2). Catalysed by phosphoglucomutase: AUMI_113070.
XTP => Xanthosine 5'-phosphate. XTP + H2O <=> Xanthosine 5'-phosphate + Diphosphate (R02720, EC 3.6.1.66). Catalysed by XTP/dITP diphosphohydrolase: AUMI_18510.
dIDP <=> dITP. ATP + dIDP <=> ADP + dITP (R03530, EC 2.7.4.6). Catalysed by nucleoside-diphosphate kinase: AUMI_16510.
dITP => 2'-Deoxyinosine 5'-phosphate. dITP + H2O <=> 2'-Deoxyinosine 5'-phosphate + Diphosphate (R03531, EC 3.6.1.66). Catalysed by XTP/dITP diphosphohydrolase: AUMI_18510.
Adenylyl sulfate => P1,P4-Bis(5'-adenosyl)tetraphosphate. Adenylyl sulfate + ATP <=> Sulfate + P1,P4-Bis(5'-adenosyl)tetraphosphate (R01618, EC 2.7.7.53). Catalysed by ATP adenylyltransferase: AUMI_15020.

Modules complete in this genome
De novo purine biosynthesis, PRPP + glutamine => IMP (M00048)
Adenine ribonucleotide biosynthesis, IMP => ADP,ATP (M00049)
Guanine ribonucleotide biosynthesis, IMP => GDP,GTP (M00050)
Deoxyribonucleotide biosynthesis, ADP/GDP/CDP/UDP => dATP/dGTP/dCTP/dUTP (M00053)
PRPP biosynthesis, ribose-5P => PRPP (M00005)
